# Phosphotransferase system (PTS) - Bradyrhizobium japonicum E109
KEGG pathway bjp02060
Organism: Bradyrhizobium japonicum E109 (Prokaryotes > Bacteria > Alphaproteobacteria > Bradyrhizobium)
The steps and any description are KEGG's general ones. This genome's genes are matched to them by orthology.
Class: Environmental Information Processing > Membrane transport

[Interactions and regulation (reference wiring, genes placed by orthology)]
RN69_11935 [ptsI] activates RN69_11930 [ptsH]/RN69_42165 [ptsH] by phosphorylation.
RN69_11930 [ptsH]/RN69_42165 [ptsH] activates RN69_42160 [manXa] by phosphorylation.
RN69_42160 [manXa] is linked to D-Mannose 6-phosphate (relation type not given).
D-Mannose is linked to RN69_42160 [manXa] (relation type not given).
Nitrogen is linked to RN69_03505 [ptsN] (relation type not given).

[Genes]
RN69_11935: phosphoenolpyruvate-protein phosphotransferase [K08483; EC 2.7.3.9]
RN69_11930: phosphocarrier protein HPr [K02784]
RN69_42165: serine kinase [K02784]
RN69_42160: PTS fructose transporter subunit IIA [K02793; EC 2.7.1.191]
RN69_01090: peptidase [K08484; EC 2.7.3.9]
RN69_03505: nitrogen regulatory protein [K02806; EC 2.7.1.-]
